Protein modification > phosphorylation > TKL protein kinase superfamily > protein kinase (LRR-XII)
Cenchrus purpureus, MapMan bin assignment (PLAZA 5.0)

Identifier: 18.4.1.12
Parent bin: Protein modification > phosphorylation > TKL protein kinase superfamily

Genes assigned to this bin (77):
GWHGAORA008089 GWHGAORA036565 GWHGAORA020162 GWHGAORA011004 GWHGAORA044453 GWHGAORA010954 GWHGAORA011010 GWHGAORA010987 GWHGAORA044993 GWHGAORA047670 GWHGAORA029877 GWHGAORA058292 GWHGAORA000625 GWHGAORA045882 GWHGAORA014048 GWHGAORA036568 GWHGAORA044451 GWHGAORA034586 GWHGAORA011006 GWHGAORA010989 GWHGAORA047094 GWHGAORA015801 GWHGAORA001165 GWHGAORA017061 GWHGAORA031840
GWHGAORA028609 GWHGAORA029656 GWHGAORA053316 GWHGAORA057746 GWHGAORA024450 GWHGAORA053315 GWHGAORA042766 GWHGAORA063134 GWHGAORA017198 GWHGAORA056599 GWHGAORA009702 GWHGAORA042775 GWHGAORA031988 GWHGAORA000680 GWHGAORA001557 GWHGAORA059848 GWHGAORA017060 GWHGAORA013670 GWHGAORA001403 GWHGAORA011125 GWHGAORA000671 GWHGAORA038611 GWHGAORA001240 GWHGAORA017080 GWHGAORA056853
GWHGAORA021395 GWHGAORA031838 GWHGAORA036540 GWHGAORA000658 GWHGAORA001556 GWHGAORA009505 GWHGAORA010988 GWHGAORA010990 GWHGAORA009228 GWHGAORA000683 GWHGAORA024456 GWHGAORA059823 GWHGAORA017079 GWHGAORA058623 GWHGAORA013232 GWHGAORA053618 GWHGAORA047097 GWHGAORA001164 GWHGAORA001402 GWHGAORA003397 GWHGAORA052261 GWHGAORA045822 GWHGAORA044454 GWHGAORA053314 GWHGAORA042768
GWHGAORA059854 GWHGAORA010953
